A KEGG organism pathway
Organism: Halorientalis sp. IM1011 (Prokaryotes > Archaea > Methanobacteriota > Halorientalis)
The steps and any description are KEGG's general ones. This genome's genes are matched to them by orthology.

[Reaction sequence 1 (genes listed for only part of it)]
1) D-Glucose 1-phosphate => dTDP-glucose. dTTP + D-Glucose 1-phosphate <=> Diphosphate + dTDP-glucose (R02328, EC 2.7.7.24). Catalysed by glucose-1-phosphate thymidylyltransferase: BV210_03910, BV210_11175, BV210_11695, BV210_11755, BV210_18970; UDP-N-acetylglucosamine diphosphorylase / glucose-1-phosphate thymidylyltransferase / UDP-N-acetylgalactosamine diphosphorylase / glucosamine-1-phosphate N-acetyltransferase / galactosamine-1-phosphate N-acetyltransferase: BV210_15455, BV210_17765.
2) dTDP-glucose => dTDP-4-oxo-6-deoxy-D-glucose. dTDP-glucose <=> dTDP-4-oxo-6-deoxy-D-glucose + H2O (R06513, EC 4.2.1.46). Catalysed by dTDP-glucose 4,6-dehydratase: BV210_11705.
3) dTDP-4-oxo-6-deoxy-D-glucose => dTDP-4-dehydro-beta-L-rhamnose. Reaction R06514. No gene is listed for this step.
4) dTDP-4-dehydro-beta-L-rhamnose => dTDP-L-rhamnose. Reaction R02777. No gene is listed for this step.

[Further reactions]
- D-Glucose 1-phosphate <=> D-Glucose 6-phosphate (R08639, EC 5.4.2.2). Catalysed by phosphomannomutase / phosphoglucomutase: BV210_08750.
- 1D-myo-Inositol 3-phosphate => myo-Inositol. 1D-myo-Inositol 3-phosphate + H2O <=> myo-Inositol + Orthophosphate (R01187, EC 3.1.3.25). Catalysed by myo-inositol-1(or 4)-monophosphatase: BV210_15640.
- D-Glucose => D-Glucose 6-phosphate. ATP + D-Glucose <=> ADP + D-Glucose 6-phosphate (R00299, EC 2.7.1.2). Catalysed by glucokinase: BV210_12370.

[Compounds on the reference map, across all species]
D-Glucose; D-Glucose 6-phosphate; D-Glucose 1-phosphate; myo-Inositol; Streptomycin; dTDP-4-dehydro-beta-L-rhamnose; 2,4,6/3,5-Pentahydroxycyclohexanone; dTDP-glucose; Streptidine 6-phosphate; Streptomycin 6-phosphate; 1-Amino-1-deoxy-scyllo-inositol; Dihydrostreptomycin 6-phosphate; 1-Amino-1-deoxy-scyllo-inositol 4-phosphate; 1-Guanidino-1-deoxy-scyllo-inositol 4-phosphate; 1D-1-Guanidino-3-amino-1,3-dideoxy-scyllo-inositol; dTDP-L-rhamnose; dTDP-L-dihydrostreptose; 1D-myo-Inositol 3-phosphate; 1-Guanidino-1-deoxy-scyllo-inositol; 1D-1-Guanidino-1-deoxy-3-dehydro-scyllo-inositol; O-(1->4)-alpha-L-Dihydrostreptosyl-streptidine 6-phosphate; NDP-N-methyl-L-glucosamine; N1-Amidinostreptamine 6-phosphate; dTDP-4-oxo-6-deoxy-D-glucose

This pathway is Streptomycin biosynthesis - Halorientalis sp. IM1011.
KEGG pathway hali00521
Class: Metabolism > Biosynthesis of other secondary metabolites

Streptomycin is an aminocyclitol-aminoglycoside antibiotic produced by Streptomyces griseus. Streptomycin consists of aminocyclitol (streptidine), 6-deoxyhexose (streptose), and N-methyl-L-glucosamine moieties, which are formed by independent biosynthetic pathways. All of the moieties are derived from D-glucose. The streptidine moiety is synthesized via myo-inositol, which is then oxidized at C-1 and transaminated to give scyllo-inosamine. After phosphorylation, the compound is transamidinated by arginine. The same procedure is repeated at the C-3 position. The streptose moiety is made from D-glucose via a dTDP-glucose pathway. The exact biosynthetic route for the N-methyl-L-glucosamine moiety is unknown, though the biosynthetic gene cluster have been proposed.

[Related pathways]
- Polyketide sugar unit biosynthesis
